S-adenosyl-L-methionine biosynthesis in Parvibaculum sedimenti

Class: Amino-acid biosynthesis. Proteins placed by automatic annotation (unreviewed entries).

Sub-pathway: S-adenosyl-L-methionine from L-methionine
Step 1 of 1: methionine adenosyltransferase (EC 2.5.1.6). Genes: metK (F2P47_00245, A0A6N6VMZ2)
  L-methionine + ATP + H2O = S-adenosyl-L-methionine + phosphate + diphosphate [RHEA:21080]
